Organism: Pontibacter ummariensis. Proteins placed by automatic annotation (unreviewed entries).

Sub-pathway: dimethylallyl diphosphate from (2E)-4-hydroxy-3-methylbutenyl diphosphate
Step 1 of 1: 4-hydroxy-3-methylbut-2-enyl diphosphate reductase (EC 1.17.7.4). Genes: ispH (SAMN06296052_105188, A0A239DXY3)
  isopentenyl diphosphate + 2 oxidized [2Fe-2S]-[ferredoxin] + H2O = (2E)-4-hydroxy-3-methylbut-2-enyl diphosphate + 2 reduced [2Fe-2S]-[ferredoxin] + 2 H(+) [RHEA:24488]
  dimethylallyl diphosphate + 2 oxidized [2Fe-2S]-[ferredoxin] + H2O = (2E)-4-hydroxy-3-methylbut-2-enyl diphosphate + 2 reduced [2Fe-2S]-[ferredoxin] + 2 H(+) [RHEA:24825]
Step 1 of 1: 4-hydroxy-3-methylbut-2-enyl diphosphate reductase (EC 1.17.7.4). Genes: ispH (SAMN06296052_10799, A0A239EWN0)
  dimethylallyl diphosphate + 2 oxidized [2Fe-2S]-[ferredoxin] + H2O = (2E)-4-hydroxy-3-methylbut-2-enyl diphosphate + 2 reduced [2Fe-2S]-[ferredoxin] + 2 H(+) [RHEA:24825]
  isopentenyl diphosphate + 2 oxidized [2Fe-2S]-[ferredoxin] + H2O = (2E)-4-hydroxy-3-methylbut-2-enyl diphosphate + 2 reduced [2Fe-2S]-[ferredoxin] + 2 H(+) [RHEA:24488]

Pathway: dimethylallyl diphosphate biosynthesis (isoprenoid biosynthesis) in Pontibacter ummariensis.
